EMBL GEMs Psychroflexus sediminis DSM 19803: Transport, Inner Membrane
Organism: Psychroflexus sediminis DSM 19803
93 reactions and 21 genes.
The model file names no subsystems; reactions are grouped by the subsystem or pathway that their identifiers have in BiGG, VMH, KEGG or MetaCyc, so a group may be only a fragment of its pathway.

reaction | equation | compartment | EC | gene rule | PMID
2-Acyl-sn-glycero-3-phosphoglycerol (n-C12:0) transporter via facilitated diffusion (periplasm) | 2-Acyl-sn-glycero-3-phosphoglycerol (n-C12:0) [periplasm] => 2-Acyl-sn-glycero-3-phosphoglycerol (n-C12:0) [cytosol] | several | - | - | -
2-Acyl-sn-glycero-3-phosphoglycerol (n-C14:0) transporter via facilitated diffusion (periplasm) | 2-Acyl-sn-glycero-3-phosphoglycerol (n-C14:0) [periplasm] => 2-Acyl-sn-glycero-3-phosphoglycerol (n-C14:0) [cytosol] | several | - | - | -
2-Acyl-sn-glycero-3-phosphoglycerol (n-C14:1) transporter via facilitated diffusion (periplasm) | 2-Acyl-sn-glycero-3-phosphoglycerol (n-C14:1) [periplasm] => 2-Acyl-sn-glycero-3-phosphoglycerol (n-C14:1) [cytosol] | several | - | - | -
2-Acyl-sn-glycero-3-phosphoglycerol (n-C16:0) transporter via facilitated diffusion (periplasm) | 2-Acyl-sn-glycero-3-phosphoglycerol (n-C16:0) [periplasm] => 2-Acyl-sn-glycero-3-phosphoglycerol (n-C16:0) [cytosol] | several | - | - | -
2-Acyl-sn-glycero-3-phosphoglycerol (n-C18:0) transporter via facilitated diffusion (periplasm) | 2-Acyl-sn-glycero-3-phosphoglycerol (n-C18:0) [periplasm] => 2-Acyl-sn-glycero-3-phosphoglycerol (n-C18:0) [cytosol] | several | - | - | -
2-Acyl-sn-glycero-3-phosphoglycerol (n-C18:1) transporter via facilitated diffusion (periplasm) | 2-Acyl-sn-glycero-3-phosphoglycerol (n-C18:1) [periplasm] => 2-Acyl-sn-glycero-3-phosphoglycerol (n-C18:1) [cytosol] | several | - | - | -
3-hydroxypropionate transport via proton symport (periplasm) | 3-Hydroxypropanoate [cytosol] + H+ [cytosol] => 3-Hydroxypropanoate [periplasm] + H+ [periplasm] | several | - | - | -
H+/Isovalerate symport (periplasm) | H+ [periplasm] + 3-Methylbutanoic acid [periplasm] => H+ [cytosol] + 3-Methylbutanoic acid [cytosol] | several | - | WP_093367809.1 | -
Na+/Isovalerate symport (periplasm) | Sodium [periplasm] + 3-Methylbutanoic acid [periplasm] => Sodium [cytosol] + 3-Methylbutanoic acid [cytosol] | several | - | WP_093367809.1 | -
5-Dehydro-D-gluconate transport via proton symport, reversible (periplasm) | 5-Dehydro-D-gluconate [periplasm] + H+ [periplasm] <=> 5-Dehydro-D-gluconate [cytosol] + H+ [cytosol] | several | - | - | -
Acetoacetate transport via proton symport  (periplasm) | Acetoacetate [periplasm] + H+ [periplasm] <=> Acetoacetate [cytosol] + H+ [cytosol] | several | - | WP_093368713.1 | -
Acetate reversible transport via proton symport (periplasm) | Acetate [periplasm] + H+ [periplasm] <=> Acetate [cytosol] + H+ [cytosol] | several | - | WP_093367809.1 | -
Na+/Acetate symport (periplasm) | Acetate [periplasm] + Sodium [periplasm] <=> Acetate [cytosol] + Sodium [cytosol] | several | - | WP_093367809.1 | -
Aerobactin transport via ABC system (periplasm) | ATP [cytosol] + H2O [cytosol] + Aerobactin [periplasm] => ADP [cytosol] + Aerobactin [cytosol] + H+ [cytosol] + Phosphate [cytosol] | several | - | - | -
Arsenite transporter via sodium antiport (periplasm) | Arsenite [cytosol] + Sodium [periplasm] => Sodium [cytosol] + Arsenite [periplasm] | several | - | WP_093365246.1 | -
L-aspartate transport in via proton symport (periplasm) | L-Aspartate [periplasm] + H+ [periplasm] => L-Aspartate [cytosol] + H+ [cytosol] | several | - | WP_093369182.1 | -
Butyrate transport via proton symport, reversible (periplasm) | Butyrate (n-C4:0) [periplasm] + H+ [periplasm] <=> Butyrate (n-C4:0) [cytosol] + H+ [cytosol] | several | - | WP_093367809.1 or WP_093368713.1 | -
Butyrate transport via sodium symport (periplasm) | Butyrate (n-C4:0) [periplasm] + Sodium [periplasm] => Butyrate (n-C4:0) [cytosol] + Sodium [cytosol] | several | - | WP_093367809.1 | -
Choline transport via proton symport (periplasm) | Choline [periplasm] + H+ [periplasm] => Choline [cytosol] + H+ [cytosol] | several | - | WP_093367788.1 | -
CO2 transporter via diffusion (periplasm) | CO2 [periplasm] <=> CO2 [cytosol] | several | - | none (spontaneous) | -
D-alanine transport in via proton symport (periplasm) | D-Alanine [periplasm] + H+ [periplasm] => D-Alanine [cytosol] + H+ [cytosol] | several | - | - | -
D-arabinose transport via proton antiport (periplasm) | H+ [periplasm] + D Arabinose [cytosol] => H+ [cytosol] + D Arabinose [periplasm] | several | - | WP_093367757.1 | -
D-serine transport in via proton symport (periplasm) | H+ [periplasm] + D-Serine [periplasm] => H+ [cytosol] + D-Serine [cytosol] | several | - | - | -
Ethanol reversible transport via diffusion (periplasm) | Ethanol [periplasm] <=> Ethanol [cytosol] | several | - | none (spontaneous) | -
Fatty-acid--CoA ligase (isobutanoate transport via vectoral Co-A coupling) | ATP [cytosol] + Coenzyme A [cytosol] + H+ [periplasm] + Isobutyrate [periplasm] => AMP [cytosol] + H+ [cytosol] + Diphosphate [cytosol] + Isobutyryl-CoA [cytosol] | several | - | - | -
Iron (II) transport via ABC system (GTP) (periplasm) | GTP [cytosol] + H2O [cytosol] + Fe2+ [periplasm] => Fe2+ [cytosol] + GDP [cytosol] + H+ [cytosol] + Phosphate [cytosol] | several | - | WP_093366908.1 | -
Iron (III) transport via ABC system (GTP) (periplasm) | GTP [cytosol] + H2O [cytosol] + Fe3+ [periplasm] => Fe3+ [cytosol] + GDP [cytosol] + H+ [cytosol] + Phosphate [cytosol] | several | - | WP_093366908.1 | -
Enterochelin transport2 via ABC system periplasm | ATP [cytosol] + Enterochelin [cytosol] + H2O [cytosol] => ADP [cytosol] + H+ [cytosol] + Phosphate [cytosol] + Enterochelin [periplasm] | several | - | WP_093365252.1 | -
Formate transport via diffusion (cytoplasm to periplasm) | Formate [cytosol] => Formate [periplasm] | several | - | - | -
Oxalate:Formate antiporter (periplasm) | Formate [cytosol] + Oxalate [periplasm] <=> Oxalate [cytosol] + Formate [periplasm] | several | - | - | -
Sn-glycerol-3-phosphoethanolamine transport via ABC system (periplasm) | ATP [cytosol] + H2O [cytosol] + Sn-Glycero-3-phosphoethanolamine [periplasm] => ADP [cytosol] + Sn-Glycero-3-phosphoethanolamine [cytosol] + H+ [cytosol] + Phosphate [cytosol] | several | - | - | -
Sn-glycerol-3-phosphoglycerol transport via ABC system (periplasm) | ATP [cytosol] + H2O [cytosol] + Glycerophosphoglycerol [periplasm] => ADP [cytosol] + Glycerophosphoglycerol [cytosol] + H+ [cytosol] + Phosphate [cytosol] | several | - | - | -
D-galactose transport in via proton symport (periplasm) | D-Galactose [periplasm] + H+ [periplasm] => D-Galactose [cytosol] + H+ [cytosol] | several | - | - | -
L-glutamate transport via proton symport, reversible (periplasm) | L-Glutamate [periplasm] + H+ [periplasm] <=> L-Glutamate [cytosol] + H+ [cytosol] | several | - | WP_093369182.1 | -
Glycerol-3-phosphate : phosphate antiporter (periplasm) | Phosphate [cytosol] + Glycerol 3-phosphate [periplasm] => Glycerol 3-phosphate [cytosol] + Phosphate [periplasm] | several | - | - | -
Glycerol transport via channel (periplasm) | Glycerol [cytosol] <=> Glycerol [periplasm] | several | - | none (spontaneous) | -
Guanine transport via diffusion (periplasm) | Guanine [periplasm] <=> Guanine [cytosol] | several | - | - | -
H2O transport via diffusion (periplasm) | H2O [periplasm] <=> H2O [cytosol] | several | - | none (spontaneous) | -
Hydrogen transport diffusion (periplasm) | H2 [periplasm] <=> H2 [cytosol] | several | - | none (spontaneous) | -
Hexanoate transport via proton symport, reversible (periplasm) | H+ [periplasm] + Hexanoate (n-C6:0) [periplasm] <=> H+ [cytosol] + Hexanoate (n-C6:0) [cytosol] | several | - | WP_093368713.1 | -
Hypoxanthine transport (periplasm) | Hypoxanthine [periplasm] <=> Hypoxanthine [cytosol] | several | - | - | -
L-isoleucine reversible transport via proton symport (periplasm) | H+ [periplasm] + L-Isoleucine [periplasm] <=> H+ [cytosol] + L-Isoleucine [cytosol] | several | - | - | -
Na+/myo-inositol symporter (periplasm) | Myo-Inositol [periplasm] + Sodium [periplasm] => Myo-Inositol [cytosol] + Sodium [cytosol] | several | - | WP_093367339.1 | -
KDO(2)-lipid IV A transport via ABC system (periplasm) | ATP [cytosol] + H2O [cytosol] + KDO(2)-lipid IV(A) [cytosol] => ADP [cytosol] + H+ [cytosol] + Phosphate [cytosol] + KDO(2)-lipid IV(A) [periplasm] | several | - | WP_093366144.1 or WP_093367902.1 | -
L-alanyl-L-glutamate transport in via proton symport (periplasm) | L-alanine-L-glutamate [periplasm] + H+ [periplasm] => L-alanine-L-glutamate [cytosol] + H+ [cytosol] | several | - | WP_093364753.1 | -
L-leucine reversible transport via proton symport (periplasm) | H+ [periplasm] + L-Leucine [periplasm] <=> H+ [cytosol] + L-Leucine [cytosol] | several | - | - | -
L-lysine transport out via proton antiport (cytoplasm to periplasm) | L-Lysine [cytosol] + H+ [periplasm] => H+ [cytosol] + L-Lysine [periplasm] | several | - | WP_093367201.1 | -
Methanol reversible transport via diffusion (periplasm) | Methanol [periplasm] <=> Methanol [cytosol] | several | - | none (spontaneous) | -
Manganese (Mn+2) transport in via proton symport (periplasm) | H+ [periplasm] + Mn2+ [periplasm] => H+ [cytosol] + Mn2+ [cytosol] | several | - | WP_093365900.1 | -
Phosphatidate transport via ABC system (n-C12:0, periplasm) | ATP [cytosol] + H2O [cytosol] + 1,2-didodecanoyl-sn-glycerol 3-phosphate [cytosol] => ADP [cytosol] + H+ [cytosol] + Phosphate [cytosol] + 1,2-didodecanoyl-sn-glycerol 3-phosphate [periplasm] | several | - | WP_093366144.1 or WP_093367902.1 | -
Phosphatidate transport via ABC system (n-C14:0, periplasm) | ATP [cytosol] + H2O [cytosol] + 1,2-ditetradecanoyl-sn-glycerol 3-phosphate [cytosol] => ADP [cytosol] + H+ [cytosol] + Phosphate [cytosol] + 1,2-ditetradecanoyl-sn-glycerol 3-phosphate [periplasm] | several | - | WP_093366144.1 or WP_093367902.1 | -
Phosphatidate transport via ABC system (n-C14:1, periplasm) | ATP [cytosol] + H2O [cytosol] + 1,2-ditetradec-7-enoyl-sn-glycerol 3-phosphate [cytosol] => ADP [cytosol] + H+ [cytosol] + Phosphate [cytosol] + 1,2-ditetradec-7-enoyl-sn-glycerol 3-phosphate [periplasm] | several | - | WP_093366144.1 or WP_093367902.1 | -
Phosphatidate transport via ABC system (n-C16:0, periplasm) | ATP [cytosol] + H2O [cytosol] + 1,2-dihexadecanoyl-sn-glycerol 3-phosphate [cytosol] => ADP [cytosol] + H+ [cytosol] + Phosphate [cytosol] + 1,2-dihexadecanoyl-sn-glycerol 3-phosphate [periplasm] | several | - | WP_093366144.1 or WP_093367902.1 | -
Phosphatidate transport via ABC system (n-C16:1, periplasm) | ATP [cytosol] + H2O [cytosol] + 1,2-dihexadec-9-enoyl-sn-glycerol 3-phosphate [cytosol] => ADP [cytosol] + H+ [cytosol] + Phosphate [cytosol] + 1,2-dihexadec-9-enoyl-sn-glycerol 3-phosphate [periplasm] | several | - | WP_093366144.1 or WP_093367902.1 | -
Phosphatidate transport via ABC system (n-C18:0, periplasm) | ATP [cytosol] + H2O [cytosol] + 1,2-dioctadecanoyl-sn-glycerol 3-phosphate [cytosol] => ADP [cytosol] + H+ [cytosol] + Phosphate [cytosol] + 1,2-dioctadecanoyl-sn-glycerol 3-phosphate [periplasm] | several | - | WP_093366144.1 or WP_093367902.1 | -
Phosphatidate transport via ABC system (n-C18:1, periplasm) | ATP [cytosol] + H2O [cytosol] + 1,2-dioctadec-11-enoyl-sn-glycerol 3-phosphate [cytosol] => ADP [cytosol] + H+ [cytosol] + Phosphate [cytosol] + 1,2-dioctadec-11-enoyl-sn-glycerol 3-phosphate [periplasm] | several | - | WP_093366144.1 or WP_093367902.1 | -
Phosphatidylethanolamine transport via ABC system (n-C12:0, periplasm) | ATP [cytosol] + H2O [cytosol] + Phosphatidylethanolamine (didodecanoyl, n-C12:0) [cytosol] => ADP [cytosol] + H+ [cytosol] + Phosphate [cytosol] + Phosphatidylethanolamine (didodecanoyl, n-C12:0) [periplasm] | several | - | WP_093366144.1 or WP_093367902.1 or WP_093370129.1 | -
Phosphatidylethanolamine transport via ABC system (n-C14:0, periplasm) | ATP [cytosol] + H2O [cytosol] + Phosphatidylethanolamine (ditetradecanoyl, n-C14:0) [cytosol] => ADP [cytosol] + H+ [cytosol] + Phosphate [cytosol] + Phosphatidylethanolamine (ditetradecanoyl, n-C14:0) [periplasm] | several | - | WP_093366144.1 or WP_093367902.1 | -
Phosphatidylethanolamine transport via ABC system (n-C14:1, periplasm) | ATP [cytosol] + H2O [cytosol] + Phosphatidylethanolamine (ditetradec-7-enoyl, n-C14:1) [cytosol] => ADP [cytosol] + H+ [cytosol] + Phosphate [cytosol] + Phosphatidylethanolamine (ditetradec-7-enoyl, n-C14:1) [periplasm] | several | - | WP_093366144.1 or WP_093367902.1 | -
Phosphatidylethanolamine transport via ABC system (n-C16:0, periplasm) | ATP [cytosol] + H2O [cytosol] + Phosphatidylethanolamine (dihexadecanoyl, n-C16:0) [cytosol] => ADP [cytosol] + H+ [cytosol] + Phosphate [cytosol] + Phosphatidylethanolamine (dihexadecanoyl, n-C16:0) [periplasm] | several | - | WP_093366144.1 or WP_093367902.1 or WP_093370129.1 | -
Phosphatidylethanolamine transport via ABC system (n-C16:1, periplasm) | ATP [cytosol] + H2O [cytosol] + Phosphatidylethanolamine (dihexadec-9enoyl, n-C16:1) [cytosol] => ADP [cytosol] + H+ [cytosol] + Phosphate [cytosol] + Phosphatidylethanolamine (dihexadec-9enoyl, n-C16:1) [periplasm] | several | - | WP_093366144.1 or WP_093367902.1 or WP_093370129.1 | -
Phosphatidylethanolamine transport via ABC system (n-C18:0, periplasm) | ATP [cytosol] + H2O [cytosol] + Phosphatidylethanolamine (dioctadecanoyl, n-C18:0) [cytosol] => ADP [cytosol] + H+ [cytosol] + Phosphate [cytosol] + Phosphatidylethanolamine (dioctadecanoyl, n-C18:0) [periplasm] | several | - | WP_093366144.1 or WP_093367902.1 or WP_093370129.1 | -
Phosphatidylethanolamine transport via ABC system (n-C18:1, periplasm) | ATP [cytosol] + H2O [cytosol] + Phosphatidylethanolamine (dioctadec-11-enoyl, n-C18:1) [cytosol] => ADP [cytosol] + H+ [cytosol] + Phosphate [cytosol] + Phosphatidylethanolamine (dioctadec-11-enoyl, n-C18:1) [periplasm] | several | - | WP_093366144.1 or WP_093367902.1 or WP_093370129.1 | -
Phosphatidylglycerol transport via ABC system (n-C12:0, periplasm) | ATP [cytosol] + H2O [cytosol] + Phosphatidylglycerol (didodecanoyl, n-C12:0) [cytosol] => ADP [cytosol] + H+ [cytosol] + Phosphate [cytosol] + Phosphatidylglycerol (didodecanoyl, n-C12:0) [periplasm] | several | - | WP_093366144.1 or WP_093367902.1 | -
Phosphatidylglycerol transport via ABC system (n-C14:0, periplasm) | ATP [cytosol] + H2O [cytosol] + Phosphatidylglycerol (ditetradecanoyl, n-C14:0) [cytosol] => ADP [cytosol] + H+ [cytosol] + Phosphate [cytosol] + Phosphatidylglycerol (ditetradecanoyl, n-C14:0) [periplasm] | several | - | WP_093366144.1 or WP_093367902.1 | -
Phosphatidylglycerol transport via ABC system (n-C14:1, periplasm) | ATP [cytosol] + H2O [cytosol] + Phosphatidylglycerol (ditetradec-7-enoyl, n-C14:1) [cytosol] => ADP [cytosol] + H+ [cytosol] + Phosphate [cytosol] + Phosphatidylglycerol (ditetradec-7-enoyl, n-C14:1) [periplasm] | several | - | WP_093366144.1 or WP_093367902.1 | -
Phosphatidylglycerol transport via ABC system (n-C16:0, periplasm) | ATP [cytosol] + H2O [cytosol] + Phosphatidylglycerol (dihexadecanoyl, n-C16:0) [cytosol] => ADP [cytosol] + H+ [cytosol] + Phosphate [cytosol] + Phosphatidylglycerol (dihexadecanoyl, n-C16:0) [periplasm] | several | - | WP_093366144.1 or WP_093367902.1 | -
Phosphatidylglycerol transport via ABC system (n-C16:1, periplasm) | ATP [cytosol] + H2O [cytosol] + Phosphatidylglycerol (dihexadec-9-enoyl, n-C16:1) [cytosol] => ADP [cytosol] + H+ [cytosol] + Phosphate [cytosol] + Phosphatidylglycerol (dihexadec-9-enoyl, n-C16:1) [periplasm] | several | - | WP_093366144.1 or WP_093367902.1 | -
Phosphatidylglycerol transport via ABC system (n-C18:0, periplasm) | ATP [cytosol] + H2O [cytosol] + Phosphatidylglycerol (dioctadecanoyl, n-C18:0) [cytosol] => ADP [cytosol] + H+ [cytosol] + Phosphate [cytosol] + Phosphatidylglycerol (dioctadecanoyl, n-C18:0) [periplasm] | several | - | WP_093366144.1 or WP_093367902.1 | -
Phosphatidylglycerol transport via ABC system (n-C18:1, periplasm) | ATP [cytosol] + H2O [cytosol] + Phosphatidylglycerol (dioctadec-11-enoyl, n-C18:1) [cytosol] => ADP [cytosol] + H+ [cytosol] + Phosphate [cytosol] + Phosphatidylglycerol (dioctadec-11-enoyl, n-C18:1) [periplasm] | several | - | WP_093366144.1 or WP_093367902.1 | -
Phosphatidylglycerophosphate transport via ABC system (n-C12:0, periplasm) | ATP [cytosol] + H2O [cytosol] + Phosphatidylglycerophosphate (didodecanoyl, n-C12:0) [cytosol] => ADP [cytosol] + H+ [cytosol] + Phosphate [cytosol] + Phosphatidylglycerophosphate (didodecanoyl, n-C12:0) [periplasm] | several | - | WP_093366144.1 or WP_093367902.1 or WP_093370129.1 | -
Phosphatidylglycerophosphate transport via ABC system (n-C14:0, periplasm) | ATP [cytosol] + H2O [cytosol] + Phosphatidylglycerophosphate (ditetradecanoyl, n-C14:0) [cytosol] => ADP [cytosol] + H+ [cytosol] + Phosphate [cytosol] + Phosphatidylglycerophosphate (ditetradecanoyl, n-C14:0) [periplasm] | several | - | WP_093366144.1 or WP_093367902.1 | -
Phosphatidylglycerophosphate transport via ABC system (n-C14:1, periplasm) | ATP [cytosol] + H2O [cytosol] + Phosphatidylglycerophosphate (ditetradec-7-enoyl, n-C14:1) [cytosol] => ADP [cytosol] + H+ [cytosol] + Phosphate [cytosol] + Phosphatidylglycerophosphate (ditetradec-7-enoyl, n-C14:1) [periplasm] | several | - | WP_093366144.1 or WP_093367902.1 | -
Phosphatidylglycerophosphate transport via ABC system (n-C16:0, periplasm) | ATP [cytosol] + H2O [cytosol] + Phosphatidylglycerophosphate (dihexadecanoyl, n-C16:0) [cytosol] => ADP [cytosol] + H+ [cytosol] + Phosphate [cytosol] + Phosphatidylglycerophosphate (dihexadecanoyl, n-C16:0) [periplasm] | several | - | WP_093366144.1 or WP_093367902.1 or WP_093370129.1 | -
Phosphatidylglycerophosphate transport via ABC system (n-C16:1, periplasm) | ATP [cytosol] + H2O [cytosol] + Phosphatidylglycerophosphate (dihexadec-9-enoyl, n-C16:1) [cytosol] => ADP [cytosol] + H+ [cytosol] + Phosphate [cytosol] + Phosphatidylglycerophosphate (dihexadec-9-enoyl, n-C16:1) [periplasm] | several | - | WP_093366144.1 or WP_093367902.1 or WP_093370129.1 | -
Phosphatidylglycerophosphate transport via ABC system (n-C18:0, periplasm) | ATP [cytosol] + H2O [cytosol] + Phosphatidylglycerophosphate (dioctadecanoyl, n-C18:0) [cytosol] => ADP [cytosol] + H+ [cytosol] + Phosphate [cytosol] + Phosphatidylglycerophosphate (dioctadecanoyl, n-C18:0) [periplasm] | several | - | WP_093366144.1 or WP_093367902.1 or WP_093370129.1 | -
Phosphatidylglycerophosphate transport via ABC system (n-C18:1, periplasm) | ATP [cytosol] + H2O [cytosol] + Phosphatidylglycerophosphate (dioctadec-11-enoyl, n-C18:1) [cytosol] => ADP [cytosol] + H+ [cytosol] + Phosphate [cytosol] + Phosphatidylglycerophosphate (dioctadec-11-enoyl, n-C18:1) [periplasm] | several | - | WP_093366144.1 or WP_093367902.1 or WP_093370129.1 | -
Protoheme transport via ABC system (periplasm) | ATP [cytosol] + H2O [cytosol] + Protoheme [cytosol] => ADP [cytosol] + H+ [cytosol] + Phosphate [cytosol] + Protoheme [periplasm] | several | 3.6.3.41 | WP_093367443.1 and WP_093367636.1 and WP_093370411.1 | -
H+/Propionate symporter (periplasm) | H+ [periplasm] + Propionate (n-C3:0) [periplasm] => H+ [cytosol] + Propionate (n-C3:0) [cytosol] | several | - | WP_093367809.1 | -
Na+/Propionate symporter (periplasm) | Sodium [periplasm] + Propionate (n-C3:0) [periplasm] => Sodium [cytosol] + Propionate (n-C3:0) [cytosol] | several | - | WP_093367809.1 | -
L-Prolinylglycine (Pro-Gly) transport via ABC system (periplasm) | ATP [cytosol] + H2O [cytosol] + L-Prolinylglycine [periplasm] => ADP [cytosol] + H+ [cytosol] + Phosphate [cytosol] + L-Prolinylglycine [cytosol] | several | - | - | -
Pyruvate reversible transport via proton symport (periplasm) | H+ [periplasm] + Pyruvate [periplasm] <=> H+ [cytosol] + Pyruvate [cytosol] | several | - | WP_093367809.1 | -
Pyruvate transport via sodium symport | Sodium [periplasm] + Pyruvate [periplasm] => Sodium [cytosol] + Pyruvate [cytosol] | several | - | WP_093367809.1 | -
Salmochelin S4 transport via ABC system periplasm | ATP [cytosol] + H2O [cytosol] + Salmochelin-S4 [cytosol] => ADP [cytosol] + H+ [cytosol] + Phosphate [cytosol] + Salmochelin-S4 [periplasm] | several | - | WP_093365252.1 | -
Taurine transport via ABC system (periplasm) | ATP [cytosol] + H2O [cytosol] + Taurine [periplasm] => ADP [cytosol] + H+ [cytosol] + Phosphate [cytosol] + Taurine [cytosol] | several | 3.6.3.36 | - | -
Toluene transport via diffusion | Toluene [periplasm] <=> Toluene [cytosol] | several | - | - | -
L-valine reversible transport via proton symport (periplasm) | H+ [periplasm] + L-Valine [periplasm] <=> H+ [cytosol] + L-Valine [cytosol] | several | - | - | -
Arsenate reversible transport via symport (periplasm) | H+ [periplasm] + Arsenate [periplasm] <=> Arsenate [cytosol] + H+ [cytosol] | several | - | - | -
Arsenate transporter via sodium antiport (periplasm) | Arsenate [cytosol] + Sodium [periplasm] => Sodium [cytosol] + Arsenate [periplasm] | several | - | WP_093365246.1 | -
Indole transport via proton symport, irreversible (periplasm) | H+ [cytosol] + Indole [cytosol] => H+ [periplasm] + Indole [periplasm] | several | - | WP_093368158.1 or (WP_093368157.1 and WP_093368158.1) | -
Indole transport via proton symport, reversible (periplasm) | H+ [periplasm] + Indole [periplasm] <=> H+ [cytosol] + Indole [cytosol] | several | - | - | -
Melibiose transport in via symport (periplasm) | H+ [periplasm] + Melibiose [periplasm] => H+ [cytosol] + Melibiose [cytosol] | several | - | WP_093364020.1 | -
Melibiose transport in via antiport (periplasm) | Melibiose [cytosol] + H+ [periplasm] => H+ [cytosol] + Melibiose [periplasm] | several | - | - | -